Organism: Aeoliella mucimassa. Proteins placed by automatic annotation (unreviewed entries).

Other members. Genes: shc (Pan181_27390, A0A518AP73)

Pathway: hopanoid biosynthesis (secondary metabolite biosynthesis) in Aeoliella mucimassa.
